Clusters of the STRING functional association network
Organism: Populus trichocarpa
Each line gives the genes, then the name.

POPTR_T081100, A0A2K1YBR0, A0A2K1ZKU5, A0A3N7G6M6, A0A3N7G6Y1, B9HS07_POPTR, B9HSB7_POPTR -> Mixed, incl. Protein DEK, and Vacuolar import/degradation Vid27
A0A2K1WT91, A0A2K1WVB8, A0A2K1X759, A0A2K1X7B2, A0A2K1XEQ4, A0A2K1XTR9, A0A2K1Y942, A0A2K1Z848, A0A2K1ZLF5, A0A2K1ZLH7, A0A2K1ZLI3, A0A2K1ZLI6, A0A2K2AJY6, A0A2K2ARU9, A0A2K2AST9, A0A2K2B1Q8, A0A2K2BA55, A0A2K2BP78, A0A2K2BR01, A0A2K2C5Z8, A0A3N7EYG2, A0A3N7FSM1, A0A3N7H0T6, A9PAD4_POPTR, A9PED5_POPTR, A9PFS3_POPTR, A9PGP8_POPTR, B9GMY2_POPTR, B9GNE4_POPTR, B9GNW7_POPTR, B9GRT9_POPTR, B9GYS5_POPTR, B9I4K5_POPTR, B9I5Q6_POPTR, B9I6V1_POPTR, B9IPC4_POPTR, B9MVP9_POPTR, B9MX87_POPTR, U5GS80_POPTR -> Protein import into chloroplast stroma, and Plastid intermembrane space
A0A2K1WT91, A0A2K1WVB8, A0A2K1X7B2, A0A2K1XEQ4, A0A2K1XTR9, A0A2K1Y942, A0A2K1Z848, A0A2K1ZLF5, A0A2K1ZLH7, A0A2K1ZLI3, A0A2K1ZLI6, A0A2K2ARU9, A0A2K2AST9, A0A2K2B1Q8, A0A2K2BA55, A0A2K2BP78, A0A2K2BR01, A0A2K2C5Z8, A0A3N7EYG2, A0A3N7FSM1, A0A3N7H0T6, A9PAD4_POPTR, A9PED5_POPTR, A9PGP8_POPTR, B9GMY2_POPTR, B9GNE4_POPTR, B9GNW7_POPTR, B9GRT9_POPTR, B9GYS5_POPTR, B9I4K5_POPTR, B9I5Q6_POPTR, B9I6V1_POPTR, B9IPC4_POPTR, B9MVP9_POPTR -> Protein import into chloroplast stroma, and Plastid intermembrane space
A0A2K1WT91, A0A2K1WVB8, A0A2K1X7B2, A0A2K1XEQ4, A0A2K1XTR9, A0A2K1Y942, A0A2K1ZLF5, A0A2K1ZLH7, A0A2K1ZLI3, A0A2K1ZLI6, A0A2K2ARU9, A0A2K2BA55, A0A2K2BP78, A0A2K2BR01, A0A2K2C5Z8, A0A3N7FSM1, A0A3N7H0T6, A9PAD4_POPTR, A9PED5_POPTR, A9PGP8_POPTR, B9GMY2_POPTR, B9GNW7_POPTR, B9GRT9_POPTR, B9GYS5_POPTR, B9I4K5_POPTR, B9I6V1_POPTR, B9MVP9_POPTR -> Protein import into chloroplast stroma, and Plastid intermembrane space
A0A2K1WT91, A0A2K1WVB8, A0A2K1X7B2, A0A2K1XEQ4, A0A2K1XTR9, A0A2K1ZLF5, A0A2K1ZLH7, A0A2K1ZLI3, A0A2K1ZLI6, A0A2K2ARU9, A0A2K2BP78, A0A2K2C5Z8, A0A3N7FSM1, A0A3N7H0T6, A9PAD4_POPTR, A9PGP8_POPTR, B9GMY2_POPTR, B9GNW7_POPTR, B9GRT9_POPTR, B9GYS5_POPTR, B9I6V1_POPTR -> Protein import into chloroplast stroma, and Plastid outer membrane
A0A2K1XEQ4, A0A2K1XTR9, A0A2K1ZLI3, A0A2K1ZLI6, A0A2K2BP78, A0A3N7H0T6, A9PAD4_POPTR, A9PGP8_POPTR, B9GMY2_POPTR, B9GRT9_POPTR, B9GYS5_POPTR -> GTPase GIMA/IAN/Toc, and Chloroplast envelope protein translocase, IAP75
A0A2K1XEQ4, A0A2K1XTR9, A0A2K2BP78, A9PAD4_POPTR, A9PGP8_POPTR, B9GYS5_POPTR -> Mixed, incl. Chloroplast import apparatus Tic20-like, and Nucleoid organization
A0A2K1WT91, A0A2K1X7B2, A0A2K2ARU9, B9GNW7_POPTR, B9I6V1_POPTR -> Protein TIC110, chloroplastic, and RPN13, DEUBAD domain superfamily
A0A2K1Z848, A0A2K2B1Q8, B9GNE4_POPTR, B9I5Q6_POPTR, B9IPC4_POPTR -> Chloroplast protein-transporting ATPase activity, and Tic22-like
A0A2K1X759, A0A2K2AJY6, A9PFS3_POPTR, B9MX87_POPTR, U5GS80_POPTR -> Outer envelope membrane protein 7-like, and Etioplast
A0A2K1XDW2, A0A2K1XFA5, A0A2K1Y3E4, A0A2K1YTF7, A0A2K1YY77, A0A2K1Z079, A0A2K1ZW73, A0A2K2B8N1, A0A2K2BAT1, A0A2K2BSR2, A9PAJ4_POPTR, A9PIB4_POPTR, B9GEZ0_POPTR, B9GF37_POPTR, B9HH24_POPTR, B9HLY0_POPTR, B9I5N2_POPTR, B9N1Q4_POPTR -> Mixed, incl. S-adenosyl-L-methionine transport, and Uncharacterized protein family UPF0016
A0A2K1XDW2, A0A2K1XFA5, A0A2K1Y3E4, A0A2K1Z079, A0A2K2B8N1, A0A2K2BSR2, A9PAJ4_POPTR, A9PIB4_POPTR, B9GEZ0_POPTR, B9HH24_POPTR, B9HLY0_POPTR, B9I5N2_POPTR -> Mixed, incl. Uncharacterized protein family UPF0016, and Outer envelope pore protein 21
A0A2K1XFA5, A0A2K1Z079, A9PIB4_POPTR, B9HH24_POPTR, B9HLY0_POPTR, B9I5N2_POPTR -> Mixed, incl. EF-hand domain, and Regulation of triglyceride transport
POPTR_T069600, A0A2K1WP64, A0A2K1XIE4, A0A2K1YQ93, A0A2K1Z4C5, A0A2K1ZV55, A0A2K2AW89, A0A2K2BR42, A0A3N7EDN9, A0A3N7ELB6, A0A3N7ERB3, A0A3N7EVF1, A0A3N7FDB1, A0A3N7G2D9, A0A3N7G8V4, A0A3N7GI35, A0A3N7HFP5, A9PDV9_POPTR, B9H1H7_POPTR, B9HAT9_POPTR, B9HCX3_POPTR, B9HM99_POPTR, B9HR51_POPTR, B9HY92_POPTR, B9MWB5_POPTR, B9MWK1_POPTR, U5FJJ4_POPTR, U5GUU3_POPTR -> Mixed, incl. GCK domain, and Cysteine oxygenase/2-aminoethanethiol dioxygenase
A0A2K1XIE4, A0A2K2AW89, A0A2K2BR42, A0A3N7EDN9, A0A3N7EVF1, A0A3N7G2D9, A0A3N7G8V4, A0A3N7GI35, B9HM99_POPTR, B9HR51_POPTR, B9HY92_POPTR, B9MWB5_POPTR, B9MWK1_POPTR, U5FJJ4_POPTR -> Mixed, incl. GCK domain, and Cytochrome C biogenesis protein transmembrane region
A0A3N7EDN9, A0A3N7EVF1, B9MWB5_POPTR, B9MWK1_POPTR, U5FJJ4_POPTR -> GCK domain, and Transcription repressor KANADI
A0A2K1XIE4, A0A2K2AW89, A0A2K2BR42, B9HM99_POPTR, B9HR51_POPTR, B9HY92_POPTR -> Cytochrome C biogenesis protein transmembrane region , and PPM-type phosphatase, divalent cation binding
POPTR_T069600, A0A2K1WP64, A0A2K1YQ93, A0A2K1ZV55, A0A3N7FDB1, A0A3N7HFP5, A9PDV9_POPTR, B9H1H7_POPTR, B9HAT9_POPTR, U5GUU3_POPTR -> Mixed, incl. Cysteine oxygenase/2-aminoethanethiol dioxygenase, and Bifunctional kinase-pyrophosphorylase
A0A2K1YQ93, A0A2K1ZV55, A0A3N7FDB1, B9H1H7_POPTR, B9HAT9_POPTR -> Mixed, incl. Bifunctional kinase-pyrophosphorylase, and Solute carrier family 13
A0A2K1WNX9, A0A2K1WSN6, A0A2K1WVT9, A0A2K1XEV5, A0A2K1XWQ4, A0A2K1XZT4, A0A2K1YDD1, A0A2K1YVS2, A0A2K1Z2Z7, A0A2K1Z461, A0A2K1Z821, A0A2K1Z827, A0A2K1ZCQ5, A0A2K2AD19, A0A2K2AJA8, A0A2K2ATE4, A0A3N7ELL6, A0A3N7F222, A0A3N7F8N2, A0A3N7FXE3, A0A3N7G5P2, A9P9R4_POPTR, B9GGM0_POPTR, B9GLJ4_POPTR, B9GQP6_POPTR, B9H0D2_POPTR, B9H3Q8_POPTR, B9HD81_POPTR, B9HFG8_POPTR, B9HJJ7_POPTR, B9HT33_POPTR, B9HUT7_POPTR, B9HVR8_POPTR, B9HWN0_POPTR, POPTR_T091700, B9IK54_POPTR, POPTR_T137400, B9N9W6_POPTR, B9NHS7_POPTR, U5FJS6_POPTR, U5FKX5_POPTR, U5FNE7_POPTR, U7DVX5_POPTR, POPTR_T091800 -> Mixed, incl. Macrophage migration inhibitory factor, and Small heat shock protein
A0A2K1XG50, A0A2K1XLH8, A0A2K1XT33, A0A2K2BXR0, A0A2K2CC74, A0A3N7EN49, A0A3N7FS36, A0A3N7GG59, A0A3N7H4J4, A0A3N7I446, B9GZX9_POPTR, B9MUE2_POPTR -> Mixed, incl. Bud13, and Spp2/MOS2, G-patch domain
A0A2K1WNX9, A0A2K1WSN6, A0A2K1WVT9, A0A2K1XWQ4, A0A2K1XZT4, A0A2K1YDD1, A0A2K1Z461, A0A2K2ATE4, A0A3N7ELL6, A0A3N7FXE3, B9GGM0_POPTR, B9GLJ4_POPTR, B9GQP6_POPTR, B9H0D2_POPTR, B9H3Q8_POPTR, B9HUT7_POPTR, B9HVR8_POPTR, B9HWN0_POPTR, B9IK54_POPTR, POPTR_T137400, B9NHS7_POPTR, U5FJS6_POPTR, U5FNE7_POPTR -> Mixed, incl. Cytochrome b561/Cytochrome b reductase 1-like, and AIR12, DOMON domain
A0A2K1WSN6, A0A2K1WVT9, A0A2K1XZT4, A0A2K1Z461, A0A2K2ATE4, A0A3N7ELL6, A0A3N7FXE3, B9GGM0_POPTR, B9GLJ4_POPTR, B9GQP6_POPTR, B9H3Q8_POPTR, B9HUT7_POPTR, B9HWN0_POPTR, B9IK54_POPTR, POPTR_T137400, B9NHS7_POPTR, U5FJS6_POPTR, U5FNE7_POPTR -> Mixed, incl. Transmembrane ascorbate ferrireductase activity, and Phosphate bond hydrolysis by NTPDase proteins
A0A2K1WSN6, A0A2K1WVT9, A0A2K1XZT4, A0A3N7FXE3, B9GLJ4_POPTR, B9GQP6_POPTR, B9HUT7_POPTR, B9HWN0_POPTR, B9IK54_POPTR, POPTR_T137400, B9NHS7_POPTR, U5FJS6_POPTR, U5FNE7_POPTR -> Mixed, incl. Transmembrane ascorbate ferrireductase activity, and Phosphate bond hydrolysis by NTPDase proteins
A0A3N7FXE3, B9GLJ4_POPTR, B9HUT7_POPTR, POPTR_T137400, U5FNE7_POPTR -> Mixed, incl. Histone phosphorylation, and Phosphate bond hydrolysis by NTPDase proteins
A0A2K1WSN6, A0A2K1WVT9, A0A2K1XZT4, B9NHS7_POPTR, U5FJS6_POPTR -> Mixed, incl. Transmembrane ascorbate ferrireductase activity, and Phosphate bond hydrolysis by NTPDase proteins
A0A2K1XT33, A0A2K2BXR0, A0A3N7FS36, A0A3N7GG59, A0A3N7H4J4 -> Mixed, incl. Bud13, and Cyclophilin-type peptidyl-prolyl cis-trans isomerase, cyclophilin A-like
A0A2K1Z461, A0A2K2ATE4, A0A3N7ELL6, B9GGM0_POPTR, B9H3Q8_POPTR -> Mixed, incl. Transmembrane ascorbate ferrireductase activity, and Phosphate bond hydrolysis by NTPDase proteins
A0A2K1XEV5, A0A2K1YVS2, A0A2K1Z2Z7, A0A2K1Z821, A0A2K1Z827, A0A2K1ZCQ5, A0A2K2AJA8, A0A3N7F222, A0A3N7F8N2, A0A3N7G5P2, A9P9R4_POPTR, B9HD81_POPTR, B9HT33_POPTR, POPTR_T091700, B9N9W6_POPTR, U5FKX5_POPTR, U7DVX5_POPTR, POPTR_T091800 -> Macrophage migration inhibitory factor, and Small heat shock protein
A0A2K1Z821, A0A2K1Z827, A0A2K2AJA8, A0A3N7F222, A0A3N7F8N2, A9P9R4_POPTR, B9HD81_POPTR, B9HT33_POPTR, POPTR_T091700, B9N9W6_POPTR, U7DVX5_POPTR, POPTR_T091800 -> Macrophage migration inhibitory factor, and Small heat shock protein
A0A2K1Z827, A0A2K2AJA8, A0A3N7F8N2, A9P9R4_POPTR, B9HT33_POPTR, B9N9W6_POPTR -> Mixed, incl. Macrophage migration inhibitory factor, and PABC (PABP) domain
A0A2K1WTC9, A0A2K1X566, A0A2K1XNW0, A0A2K1Y0T8, A0A2K1ZY10, A0A2K2A8P9, A0A2K2AGR2, A0A2K2AXT1, A0A2K2B5B2, A0A2K2BKV0, A0A2K2BMP0, A0A2K2BT19, A0A3N7EQU4, A0A3N7G8G2, A0A3N7GBZ4, A0A3N7HH08, A9P7Z1_POPTR, A9PAY5_POPTR, A9PEQ7_POPTR, A9PFL8_POPTR, TINYL12, B9GP75_POPTR, B9GS59_POPTR, B9GT28_POPTR, B9GVW0_POPTR, B9H813_POPTR, B9HA50_POPTR, B9HAN3_POPTR, B9HDI3_POPTR, B9HXN4_POPTR, B9I3U6_POPTR, B9I604_POPTR, B9IAS4_POPTR, B9IBW6_POPTR, B9IFE4_POPTR, B9IK66_POPTR, B9ILE4_POPTR, B9IN40_POPTR, B9MZB9_POPTR, U5FPM1_POPTR, U5FVL1_POPTR, U5GSI9_POPTR -> DNA binding domain, and Expansin
A0A2K1WTC9, A0A2K1X566, A0A2K1Y0T8, A0A2K2AGR2, A0A2K2AXT1, A0A2K2B5B2, A0A2K2BKV0, A0A2K2BMP0, A0A2K2BT19, A0A3N7EQU4, A0A3N7G8G2, A0A3N7GBZ4, A0A3N7HH08, A9P7Z1_POPTR, A9PAY5_POPTR, A9PEQ7_POPTR, A9PFL8_POPTR, TINYL12, B9GP75_POPTR, B9GS59_POPTR, B9GVW0_POPTR, B9HA50_POPTR, B9HAN3_POPTR, B9HDI3_POPTR, B9HXN4_POPTR, B9I3U6_POPTR, B9I604_POPTR, B9IAS4_POPTR, B9IBW6_POPTR, B9IFE4_POPTR, B9IK66_POPTR, B9ILE4_POPTR, B9IN40_POPTR, B9MZB9_POPTR, U5FPM1_POPTR, U5FVL1_POPTR, U5GSI9_POPTR -> Mixed, incl. Zn-cluster domain, and Expansin
A0A2K1WTC9, A0A2K1X566, A0A2K1Y0T8, A0A2K2AXT1, A0A2K2B5B2, A0A2K2BKV0, A0A2K2BMP0, A0A3N7EQU4, A0A3N7G8G2, A0A3N7GBZ4, A9P7Z1_POPTR, A9PAY5_POPTR, A9PEQ7_POPTR, A9PFL8_POPTR, TINYL12, B9GP75_POPTR, B9GS59_POPTR, B9HA50_POPTR, B9HAN3_POPTR, B9HDI3_POPTR, B9HXN4_POPTR, B9I604_POPTR, B9IAS4_POPTR, B9IFE4_POPTR, B9IK66_POPTR, B9ILE4_POPTR, B9IN40_POPTR, B9MZB9_POPTR, U5FPM1_POPTR, U5FVL1_POPTR, U5GSI9_POPTR -> Mixed, incl. Zn-cluster domain, and Expansin
A0A2K1WTC9, A0A2K1X566, A0A2K1Y0T8, A0A2K2B5B2, A0A3N7G8G2, A0A3N7GBZ4, A9P7Z1_POPTR, A9PEQ7_POPTR, A9PFL8_POPTR, B9GS59_POPTR, B9HA50_POPTR, B9HDI3_POPTR, B9HXN4_POPTR, B9I604_POPTR, B9IAS4_POPTR, B9IFE4_POPTR, B9IK66_POPTR, B9MZB9_POPTR, U5FVL1_POPTR -> Mixed, incl. Zn-cluster domain, and Expansin
A0A2K1X566, A0A2K1Y0T8, A0A3N7G8G2, B9HDI3_POPTR, B9HXN4_POPTR, B9I604_POPTR, B9IAS4_POPTR, B9IFE4_POPTR, B9IK66_POPTR, U5FVL1_POPTR -> Mixed, incl. Expansin, and Zn-cluster domain
A0A2K1X566, A0A2K1Y0T8, B9HXN4_POPTR, B9I604_POPTR, U5FVL1_POPTR -> Expansin, and Zn-cluster domain
A0A2K1WTC9, A0A2K2B5B2, A9P7Z1_POPTR, A9PEQ7_POPTR, A9PFL8_POPTR, B9GS59_POPTR, B9HA50_POPTR -> Mixed, incl. Zn-cluster domain, and Expansin
A0A2K2AXT1, A0A2K2BKV0, A0A2K2BMP0, A0A3N7EQU4, A9PAY5_POPTR, TINYL12, B9GP75_POPTR, B9HAN3_POPTR, B9ILE4_POPTR, B9IN40_POPTR, U5FPM1_POPTR, U5GSI9_POPTR -> Mixed, incl. Syncytium formation, and Induced systemic resistance
A0A2K2BKV0, A0A3N7EQU4, A9PAY5_POPTR, B9HAN3_POPTR, B9IN40_POPTR, U5FPM1_POPTR -> Mixed, incl. Induced systemic resistance, and Syncytium formation
